# Multi-process regulation > Programmed Cell Death (PCD) system > vacuole-mediated cell death > cysteine protease (XCP)

Organism: Fragaria vesca
Source: MapMan bin assignment (PLAZA 5.0)

Genes assigned to this bin (1):
- FvH4_2g16940

Identifier: 27.2.4.4
Parent bin: Multi-process regulation > Programmed Cell Death (PCD) system > vacuole-mediated cell death
